Pathway: Folate biosynthesis - Campylobacter showae
KEGG pathway csho00790
Organism: Campylobacter showae (Prokaryotes > Bacteria > Campylobacterota > Campylobacter)
Genes are placed on KEGG's reference pathway by orthology. The organism may not use every step.
Class: Metabolism > Metabolism of cofactors and vitamins

PreQ1 biosynthesis, GTP => 7-Aminomethyl-7-deazaguanine (module M00988, complete in this genome)
1. GTP => Formamidopyrimidine nucleoside triphosphate. GTP + H2O <=> Formamidopyrimidine nucleoside triphosphate (R00428, EC 3.5.4.16). Catalysed by GTP cyclohydrolase IA: folE (CSHOW_0131); GTP cyclohydrolase I: CSHOW_0711.
2. Formamidopyrimidine nucleoside triphosphate => 2,5-Diaminopyrimidine nucleoside triphosphate. Formamidopyrimidine nucleoside triphosphate + H2O <=> 2,5-Diaminopyrimidine nucleoside triphosphate + Formate (R05046, EC 3.5.4.16). Catalysed by GTP cyclohydrolase IA: folE; GTP cyclohydrolase I: CSHOW_0711.
3. 2,5-Diaminopyrimidine nucleoside triphosphate <=> 2,5-Diamino-6-(5'-triphosphoryl-3',4'-trihydroxy-2'-oxopentyl)-amino-4-oxopyrimidine (R05048, EC 3.5.4.16). Catalysed by GTP cyclohydrolase IA: folE; GTP cyclohydrolase I: CSHOW_0711.
4. 2,5-Diamino-6-(5'-triphosphoryl-3',4'-trihydroxy-2'-oxopentyl)-amino-4-oxopyrimidine => 7,8-Dihydroneopterin 3'-triphosphate. 7,8-Dihydroneopterin 3'-triphosphate + H2O <=> 2,5-Diamino-6-(5'-triphosphoryl-3',4'-trihydroxy-2'-oxopentyl)-amino-4-oxopyrimidine (R04639, EC 3.5.4.16). Catalysed by GTP cyclohydrolase IA: folE; GTP cyclohydrolase I: CSHOW_0711.
5. 7,8-Dihydroneopterin 3'-triphosphate => 6-Carboxy-5,6,7,8-tetrahydropterin. 7,8-Dihydroneopterin 3'-triphosphate + H2O <=> 6-Carboxy-5,6,7,8-tetrahydropterin + Acetaldehyde + Triphosphate (R09959, EC 4.1.2.50). Catalysed by 6-pyruvoyltetrahydropterin/6-carboxytetrahydropterin synthase: queD (CSHOW_0221).
6. 6-Carboxy-5,6,7,8-tetrahydropterin => 7-Carboxy-7-carbaguanine. 6-Carboxy-5,6,7,8-tetrahydropterin <=> 7-Carboxy-7-carbaguanine + Ammonia (R10002, EC 4.3.99.3). Catalysed by 7-carboxy-7-deazaguanine synthase: queE (CSHOW_0222).
7. 7-Carboxy-7-carbaguanine => 7-Cyano-7-carbaguanine. 2 ATP + Ammonia + 7-Carboxy-7-carbaguanine <=> 2 AMP + 2 Diphosphate + 7-Cyano-7-carbaguanine (R09978, EC 6.3.4.20). Catalysed by 7-cyano-7-deazaguanine synthase: queC (CSHOW_0658).
8. 7-Cyano-7-carbaguanine => 7-Aminomethyl-7-carbaguanine. 7-Aminomethyl-7-carbaguanine + 2 NADP+ <=> 7-Cyano-7-carbaguanine + 2 NADPH + 2 H+ (R07605, EC 1.7.1.13). Catalysed by 7-cyano-7-deazaguanine reductase: queF (CSHOW_0005).

Molybdenum cofactor biosynthesis, GTP => molybdenum cofactor (module M00880, complete in this genome)
1. GTP => (8S)-3',8-Cyclo-7,8-dihydroguanosine 5'-triphosphate. GTP + S-Adenosyl-L-methionine + Reduced acceptor <=> (8S)-3',8-Cyclo-7,8-dihydroguanosine 5'-triphosphate + 5'-Deoxyadenosine + L-Methionine + Acceptor (R09394, EC 4.1.99.22). Catalysed by GTP 3',8-cyclase: moaA (CSHOW_0223).
2. (8S)-3',8-Cyclo-7,8-dihydroguanosine 5'-triphosphate => Precursor Z. (8S)-3',8-Cyclo-7,8-dihydroguanosine 5'-triphosphate + H2O <=> Precursor Z + Diphosphate (R11372, EC 4.6.1.17). Catalysed by cyclic pyranopterin monophosphate synthase: moaC (CSHOW_2008).
3. Precursor Z => Molybdopterin. Precursor Z + 2 Thiocarboxy-[sulfur-carrier protein] <=> Molybdopterin + 2 Sulfur-carrier protein (R09395, EC 2.8.1.12). Catalysed by molybdopterin synthase catalytic subunit: moaE (CSHOW_1767).
4. Molybdopterin => Adenylated molybdopterin. ATP + Molybdopterin <=> Diphosphate + Adenylated molybdopterin (R09726, EC 2.7.7.75). Catalysed by molybdopterin adenylyltransferase: mogA (CSHOW_0908).
5. Adenylated molybdopterin => Molybdoenzyme molybdenum cofactor. Adenylated molybdopterin + Molybdate <=> Molybdoenzyme molybdenum cofactor + AMP + H2O (R09735, EC 2.10.1.1). Catalysed by molybdopterin molybdotransferase: moeA1 (CSHOW_1014), moeA2 (CSHOW_1769).

Tetrahydrofolate biosynthesis, GTP => THF (module M00126, partly present)
1. GTP => Formamidopyrimidine nucleoside triphosphate. Reaction R00428 (folE, CSHOW_0711), as in step 1 of module M00988.
2. Formamidopyrimidine nucleoside triphosphate => 2,5-Diaminopyrimidine nucleoside triphosphate. Reaction R05046 (folE, CSHOW_0711), as in step 2 of module M00988.
3. 2,5-Diaminopyrimidine nucleoside triphosphate => 2,5-Diamino-6-(5'-triphosphoryl-3',4'-trihydroxy-2'-oxopentyl)-amino-4-oxopyrimidine. Reaction R05048 (folE, CSHOW_0711), as in step 3 of module M00988.
4. 2,5-Diamino-6-(5'-triphosphoryl-3',4'-trihydroxy-2'-oxopentyl)-amino-4-oxopyrimidine => 7,8-Dihydroneopterin 3'-triphosphate. Reaction R04639 (folE, CSHOW_0711), as in step 4 of module M00988.
5. 7,8-Dihydroneopterin 3'-triphosphate => Dihydroneopterin phosphate. Reaction R04638. No gene is listed for this step.
6. Dihydroneopterin phosphate => 7,8-Dihydroneopterin. Reaction R04621. No gene is listed for this step.
7. 7,8-Dihydroneopterin => 6-(Hydroxymethyl)-7,8-dihydropterin. 7,8-Dihydroneopterin <=> Glycolaldehyde + 6-(Hydroxymethyl)-7,8-dihydropterin (R03504, EC 4.1.2.25). Catalysed by 7,8-dihydroneopterin aldolase/epimerase/oxygenase: folB (CSHOW_0298).
8. 6-(Hydroxymethyl)-7,8-dihydropterin => 6-Hydroxymethyl-7,8-dihydropterin diphosphate. ATP + 6-(Hydroxymethyl)-7,8-dihydropterin <=> AMP + 6-Hydroxymethyl-7,8-dihydropterin diphosphate (R03503, EC 2.7.6.3). Catalysed by 2-amino-4-hydroxy-6-hydroxymethyldihydropteridine diphosphokinase: folK (CSHOW_0398).
9. From the product of step 7: 6-(Hydroxymethyl)-7,8-dihydropterin => Dihydropteroate. 6-(Hydroxymethyl)-7,8-dihydropterin + 4-Aminobenzoate <=> Dihydropteroate + H2O (R03066, EC 2.5.1.15). Catalysed by dihydropteroate synthase: folP (CSHOW_0773).
10. From the product of step 8: 6-Hydroxymethyl-7,8-dihydropterin diphosphate => Dihydropteroate. 6-Hydroxymethyl-7,8-dihydropterin diphosphate + 4-Aminobenzoate <=> Diphosphate + Dihydropteroate (R03067, EC 2.5.1.15). Catalysed by dihydropteroate synthase: folP.
11. Dihydropteroate => Dihydrofolate. ATP + Dihydropteroate + L-Glutamate <=> ADP + Orthophosphate + Dihydrofolate (R02237, EC 6.3.2.12, 6.3.2.17). Catalysed by dihydrofolate synthase / folylpolyglutamate synthase: folC (CSHOW_1283).
12. Dihydrofolate <=> Tetrahydrofolate. Reaction R00936 or R00939. No gene is listed for this step.

Further reactions
* GTP => 2,5-Diamino-6-(5-phospho-D-ribosylamino)pyrimidin-4(3H)-one. GTP + 4 H2O <=> Formate + 2,5-Diamino-6-(5-phospho-D-ribosylamino)pyrimidin-4(3H)-one + 2 Orthophosphate (R00425, EC 3.5.4.25). Catalysed by GTP cyclohydrolase II: ribA (CSHOW_0487); 3,4-dihydroxy 2-butanone 4-phosphate synthase / GTP cyclohydrolase II: ribAB (CSHOW_1075).
* 7,8-Dihydroneopterin 3'-triphosphate => 6-Pyruvoyltetrahydropterin. 7,8-Dihydroneopterin 3'-triphosphate <=> 6-Pyruvoyltetrahydropterin + Triphosphate (R04286, EC 4.2.3.12). Catalysed by 6-pyruvoyltetrahydropterin/6-carboxytetrahydropterin synthase: queD.
* 7,8-Dihydroneopterin => 7,8-Dihydroxanthopterin. 7,8-Dihydroneopterin + Oxygen <=> 7,8-Dihydroxanthopterin + Formate + Glycolaldehyde (R11037, EC 1.13.11.81). Catalysed by 7,8-dihydroneopterin aldolase/epimerase/oxygenase: folB.
* 7,8-Dihydroneopterin <=> 7,8-Dihydromonapterin (R11073, EC 5.1.99.8). Catalysed by 7,8-dihydroneopterin aldolase/epimerase/oxygenase: folB.
* Tetrahydrofolate <=> THF-L-glutamate. ATP + Tetrahydrofolate + L-Glutamate <=> ADP + Orthophosphate + THF-L-glutamate (R00942, EC 6.3.2.17). Catalysed by dihydrofolate synthase / folylpolyglutamate synthase: folC.
* Molybdoenzyme molybdenum cofactor => Guanylyl molybdenum cofactor. Molybdoenzyme molybdenum cofactor + GTP <=> Guanylyl molybdenum cofactor + Diphosphate (R11581, EC 2.7.7.77). Catalysed by molybdenum cofactor guanylyltransferase: mobA (CSHOW_0247).
* THF-polyglutamate <=> THF-polyglutamate. ATP + THF-polyglutamate(n) + L-Glutamate <=> ADP + Orthophosphate + THF-polyglutamate(n+1) (R04241, EC 6.3.2.17). Catalysed by dihydrofolate synthase / folylpolyglutamate synthase: folC.

Compounds on the reference map, across all species
GTP; Tetrahydrofolate; 5-Phospho-alpha-D-ribose 1-diphosphate; 4-Hydroxybenzoate; Chorismate; Glycolaldehyde; Dihydrobiopterin; Tetrahydrobiopterin; Dihydrofolate; Folate; 4-Aminobenzoate; Sepiapterin; Dihydropteroate; 5,6,7,8-Tetrahydromethanopterin; 6-(Hydroxymethyl)-7,8-dihydropterin; 2,5-Diamino-6-(5-phospho-D-ribosylamino)pyrimidin-4(3H)-one; Pyrimidodiazepine; 7,8-Dihydrobiopterin; THF-polyglutamate; 6-Pyruvoyltetrahydropterin; 6-Lactoyl-5,6,7,8-tetrahydropterin; 6-Hydroxymethyl-7,8-dihydropterin diphosphate; 7,8-Dihydroneopterin; 7,8-Dihydroneopterin 3'-triphosphate; Formamidopyrimidine nucleoside triphosphate; 2,5-Diaminopyrimidine nucleoside triphosphate; Molybdopterin; Dihydroneopterin phosphate; Neopterin; 7,8-Dihydromethanopterin; 2,5-Diamino-6-(5'-triphosphoryl-3',4'-trihydroxy-2'-oxopentyl)-amino-4-oxopyrimidine; Biopterin; THF-L-glutamate; 4-Amino-4-deoxychorismate; 4a-Hydroxytetrahydrobiopterin; 7-Cyano-7-carbaguanine; 7-Aminomethyl-7-carbaguanine; Molybdoenzyme molybdenum cofactor; Precursor Z; Tetrahydrosarcinapterin; Adenylated molybdopterin; Guanylyl molybdenum cofactor; 6-Carboxy-5,6,7,8-tetrahydropterin; 7-Carboxy-7-carbaguanine; L-threo-Tetrahydrobiopterin; 4-(beta-D-Ribofuranosyl)aniline 5'-phosphate; N-[(7,8-Dihydropterin-6-yl)methyl]-4-(beta-D-ribofuranosyl)aniline 5'-phosphate; 7,8-Dihydroneopterin 2'-phosphate; 7,8-Dihydroneopterin 2',3'-cyclic phosphate; 5,6,7,8-Tetrahydromonapterin; 7,8-Dihydromonapterin; 7,8-Dihydroxanthopterin; 7,8-Dihydromonapterin 3'-triphosphate; 4-(beta-D-Ribofuranosyl)phenol 5'-phosphate; (8S)-3',8-Cyclo-7,8-dihydroguanosine 5'-triphosphate; Cytidylyl molybdenum cofactor; Thio-molybdenum cofactor; 6-(1'-Hydroxy-2'-oxopropyl)-tetrahydropterin

Modules complete in this genome
* Molybdenum cofactor biosynthesis, GTP => molybdenum cofactor (M00880)
* PreQ1 biosynthesis, GTP => 7-Aminomethyl-7-deazaguanine (M00988)

Related pathways
* Purine metabolism; Phenylalanine, tyrosine and tryptophan biosynthesis; One carbon pool by folate; Methane metabolism
